Pathway: Nucleocytoplasmic transport - Leptonychotes weddellii (Weddell seal)
KEGG pathway lww03013
Organism: Leptonychotes weddellii (Weddell seal) (Eukaryotes > Animals > Mammals > Carnivora)
The steps and any description are KEGG's general ones. This genome's genes are matched to them by orthology.
Class: Genetic Information Processing > Translation

The exchange of molecules between the nucleus and cytoplasm is mediated through nuclear pore complexes (NPCs) embedded in the nuclear envelope. The NPC is composed of highly conserved, distinct structural modules: the inner pore ring, the cytoplasmic and nuclear rings as well as the cytoplasmic filaments and the nuclear basket. Nuclear transport receptors (e.g. importins and exportins) mediate translocation of cargos through the NPC. Cargo proteins harbouring a nuclear export signal (NES) bind to exportins and Ran-GTP to form an export complex in the nucleoplasm. Nuclear export of bulk mRNA is provided by the non-karyopherin transport proteins TAP-p15 in a Ran-GTP-independent manner. Several EJC factors are known to function in mRNA export.

## Genes
  EEF1A1 (102729396): elongation factor 1-alpha [K03231]
  EEF1A2 (102743722): elongation factor 1-alpha [K03231]
  102748172: elongation factor 1-alpha [K03231]
  SENP2 (102729332): sentrin-specific protease 2 isoform X1 [K03345; EC 3.4.22.68]
  NMD3 (102743729): 60S ribosomal export protein NMD3 [K07562]
  RAN (102726915): GTP-binding nuclear protein Ran [K07936]
  102738950: GTP-binding nuclear protein Ran [K07936]
  TPR (102750510): nucleoprotein TPR [K09291]
  UBE2I (102740606): ubiquitin-conjugating enzyme E2 I [K10577]
  SUMO2 (102730391): small ubiquitin-related modifier 2 [K12160]
  102737595: small ubiquitin-related modifier 2-like isoform X2 [K12160]
  SUMO1 (102739798): small ubiquitin-related modifier 1 [K12160]
  102747925: small ubiquitin-related modifier 1 [K12160]
  102750771: small ubiquitin-related modifier 1-like [K12160]
  SUMO3 (102750867): small ubiquitin-related modifier 3 [K12160]
  102749113: E3 SUMO-protein ligase RanBP2 [K12172; EC 2.3.2.-]
  DDX39B (102743833): spliceosome RNA helicase DDX39B isoform X1 [K12812; EC 5.6.2.7]
  ACIN1 (102731917): LOW QUALITY PROTEIN: apoptotic chromatin condensation inducer in the nucleus [K12875]
  RBM8A (102742072): RNA-binding protein 8A isoform X1 [K12876]
  MAGOH (102742646): protein mago nashi homolog [K12877]
  THOC1 (102737180): THO complex subunit 1 [K12878]
  THOC2 (102745483): THO complex subunit 2 isoform X1 [K12879]
  THOC3 (102731958): THO complex subunit 3 isoform X1 [K12880]
  ALYREF (102745282): THO complex subunit 4 [K12881]
  NCBP1 (102731588): nuclear cap-binding protein subunit 1 isoform X1 [K12882]
  NCBP2 (102741107): nuclear cap-binding protein subunit 2 [K12883]
  EIF4A3 (102743589): eukaryotic initiation factor 4A-III [K13025; EC 5.6.2.7]
  PNN (102730310): pinin [K13114]
  SNUPN (102741910): snurportin-1 isoform X1 [K13151]
  SRRM1 (102736167): serine/arginine repetitive matrix protein 1 [K13171]
  THOC5 (102734746): THO complex subunit 5 homolog [K13174]
  THOC6 (102743111): THO complex subunit 6 homolog isoform X1 [K13175]
  THOC7 (102729132): THO complex subunit 7 homolog isoform X1 [K13176]
  SEC13 (102738701): protein transport protein SEC13 [K14004]
  102749925: protein transport protein SEC13 [K14004]
  102730566: nuclear RNA export factor 2 [K14284]
  NXF1 (102746652): nuclear RNA export factor 1 isoform X2 [K14284]
  NXT2 (102736471): NTF2-related export protein 2 isoform X1 [K14285]
  NXT1 (102738211): NTF2-related export protein 1 [K14285]
  XPOT (102749641): exportin-T [K14288]
  PHAX (102744318): phosphorylated adapter RNA export protein [K14291]
  KPNB1 (102736100): importin subunit beta-1 [K14293]
  PYM1 (102730913): partner of Y14 and mago [K14294]
  NUP50 (102738318): nuclear pore complex protein Nup50 [K14295]
  NUP153 (102742540): nuclear pore complex protein Nup153 [K14296]
  NUP98 (102739639): nuclear pore complex protein Nup98-Nup96 [K14297]
  RAE1 (102740161): mRNA export factor [K14298]
  NUP133 (102744145): nuclear pore complex protein Nup133 [K14300]
  NUP107 (102731690): nuclear pore complex protein Nup107 [K14301]
  NUP37 (102727490): nuclear pore complex protein Nup37 [K14302]
  NUP160 (102730816): nuclear pore complex protein Nup160 [K14303]
  NUP85 (102744263): nuclear pore complex protein Nup85 [K14304]
  NUP43 (102744947): nuclear pore complex protein Nup43 [K14305]
  NUP62CL (102728353): nuclear pore complex protein Nup62 [K14306]
  NUP62 (102734309): nuclear pore complex protein Nup62 [K14306]
  NUP58 (102749580): nucleoporin p58/p45 [K14307]
  NUP54 (102741514): nuclear pore complex protein Nup54 [K14308]
  NUP93 (102745913): nuclear pore complex protein Nup93 [K14309]
  NUP205 (102733245): nuclear pore complex protein Nup205 [K14310]
  NUP188 (102742253): nuclear pore complex protein Nup188 [K14311]
  NUP155 (102738955): nuclear pore complex protein Nup155 [K14312]
  NUP35 (102734813): nuclear pore complex protein Nup53 [K14313]
  NUP210 (102726458): nuclear pore complex protein Nup210 [K14314]
  NUP210L (102747794): nuclear pore complex protein Nup210 [K14314]
  NDC1 (102748974): nucleoporin NDC1 [K14315]
  POM121L2 (102731164): nuclear pore complex protein Nup121 [K14316]
  POM121 (102745490): nuclear pore complex protein Nup121 [K14316]
  NUP88 (102747823): nuclear pore complex protein Nup88 [K14318]
  RANGAP1 (102726369): Ran GTPase-activating protein 1 [K14319]
  AAAS (102749968): aladin [K14320]
  NUP42 (102733357): nucleoporin-like protein 2 [K14321]
  CASC3 (102745844): protein CASC3 [K14323]
  SAP18 (102727562): histone deacetylase complex subunit SAP18 [K14324]
  102743069: histone deacetylase complex subunit SAP18 [K14324]
  UPF1 (102729790): regulator of nonsense transcripts 1 [K14326; EC 5.6.2.5, 5.6.2.3]
  UPF2 (102733533): regulator of nonsense transcripts 2 [K14327]
  UPF3A (102735139): regulator of nonsense transcripts 3 [K14328]
  UPF3B (102735984): regulator of nonsense transcripts 3 [K14328]
  KPNA6 (102725980): importin subunit alpha-7 isoform X1 [K15042]
  KPNA5 (102733970): importin subunit alpha-6 isoform X1 [K15042]
  102728774: LOW QUALITY PROTEIN: importin subunit alpha-8-like [K15043]
  KPNA2 (102730098): importin subunit alpha-1 [K15043]
  102747339: LOW QUALITY PROTEIN: importin subunit alpha-8-like [K15043]
  KPNA7 (102750113): importin subunit alpha-8 [K15043]
  TNPO3 (102739831): transportin-3 [K15436]
  CSE1L (102736131): exportin-2 (importin alpha re-exporter) [K18423]
  XPO7 (102750083): exportin-7 [K18460]
  102741630: ATP-dependent RNA helicase DDX19B isoform X1 [K18655; EC 5.6.2.7]
  102743546: ATP-dependent RNA helicase DDX19A-like [K18655; EC 5.6.2.7]
  GLE1 (102726066): nucleoporin GLE1 [K18723]
  TNPO2 (102747553): transportin-2 [K18727]
  TNPO1 (102738295): transportin-1 [K18752]
  IPO8 (102748221): importin-8 [K18755]
  IPO4 (102746696): importin-4 [K20221]
  IPO5 (102726402): importin-5 [K20222]
  IPO7 (102737540): importin-7 [K20223]
  IPO9 (102741711): importin-9 [K20224]
  TMEM33 (102748688): transmembrane protein 33 [K20724]
  KPNA3 (102734185): importin subunit alpha-4/3 [K23583]
  KPNA4 (102741008): importin subunit alpha-4/3 [K23583]
  102744037: importin subunit alpha-4/3 [K23583]
  KPNA1 (102729072): importin subunit alpha-5 [K23940]
  AHCTF1 (102735573): protein ELYS [K25129]
  IPO11 (102727072): importin-11 [K25201]
  XPO4 (102751169): exportin-4 [K25203]
  XPO6 (102745450): exportin-6 [K25204]
